MapMan bin: Cell cycle organisation > cytokinesis > endoplasmic reticulum (ER) reorganisation > ER body formation factor (NAIP)
Species: Punica granatum
Database: MapMan bin assignment (PLAZA 5.0)
Identifier: 13.4.5.4
Parent bin: Cell cycle organisation > cytokinesis > endoplasmic reticulum (ER) reorganisation

Genes assigned to this bin (2):
- PGR004G0248
- PGR031G3085
